Organism: Xenorhabdus cabanillasii. Proteins placed by automatic annotation (unreviewed entries).

Member: N-acetylmuramic acid 6-phosphate etherase (EC 4.2.1.126). Genes: murQ (BDD26_1483, A0A3D9UC63)
  N-acetyl-D-muramate 6-phosphate + H2O = N-acetyl-D-glucosamine 6-phosphate + (R)-lactate [RHEA:26410]

Pathway: N-acetylmuramate degradation (amino-sugar metabolism) in Xenorhabdus cabanillasii.
